Organism: Micromonospora halophytica. Proteins placed by automatic annotation (unreviewed entries).

Member: enoyl-[acyl-carrier-protein] reductase (NADH) (EC 1.3.1.9). Genes: GA0070560_12517 (A0A1C5J9L3)
  a 2,3-saturated acyl-[ACP] + NAD(+) = a (2E)-enoyl-[ACP] + NADH + H(+) [RHEA:10240]

Pathway: mycolic acid biosynthesis (lipid metabolism) in Micromonospora halophytica.
